# Valine, leucine and isoleucine degradation - Clavibacter nebraskensis
KEGG pathway cmc00280
Organism: Clavibacter nebraskensis (Prokaryotes > Bacteria > Actinomycetota > Clavibacter)
Genes are placed on KEGG's reference pathway by orthology. The organism may not use every step.
Class: Metabolism > Amino acid metabolism

Reactions
- L-Leucine <=> 4-Methyl-2-oxopentanoate. L-Leucine + 2-Oxoglutarate <=> 4-Methyl-2-oxopentanoate + L-Glutamate (R01090, EC 2.6.1.42). Catalysed by branched-chain amino acid aminotransferase: ilvE (CMN_01071).
- 4-Methyl-2-oxopentanoate + Thiamin diphosphate => 3-Methyl-1-hydroxybutyl-ThPP. 4-Methyl-2-oxopentanoate + Thiamin diphosphate <=> 3-Methyl-1-hydroxybutyl-ThPP + CO2 (R07601, EC 1.2.4.4). Catalysed by 2-oxoisovalerate dehydrogenase E1 component subunit alpha: CMN_02915; 2-oxoisovalerate dehydrogenase E1 component subunit beta: CMN_02914.
- 3-Methyl-1-hydroxybutyl-ThPP + Enzyme N6-(lipoyl)lysine <=> [Dihydrolipoyllysine-residue (2-methylpropanoyl)transferase] S-(3-methylbutanoyl)dihydrolipoyllysine + Thiamin diphosphate (R07602, EC 1.2.4.4). Catalysed by 2-oxoisovalerate dehydrogenase E1 component subunit alpha: CMN_02915; 2-oxoisovalerate dehydrogenase E1 component subunit beta: CMN_02914.
- [Dihydrolipoyllysine-residue (2-methylpropanoyl)transferase] S-(3-methylbutanoyl)dihydrolipoyllysine => 3-Methylbutanoyl-CoA + Enzyme N6-(dihydrolipoyl)lysine. 3-Methylbutanoyl-CoA + Enzyme N6-(dihydrolipoyl)lysine <=> CoA + [Dihydrolipoyllysine-residue (2-methylpropanoyl)transferase] S-(3-methylbutanoyl)dihydrolipoyllysine (R04097, EC 2.3.1.168). Catalysed by 2-oxoisovalerate dehydrogenase E2 component (dihydrolipoyl transacylase): CMN_02913.
- Enzyme N6-(dihydrolipoyl)lysine => Enzyme N6-(lipoyl)lysine. Enzyme N6-(dihydrolipoyl)lysine + NAD+ <=> Enzyme N6-(lipoyl)lysine + NADH + H+ (R07618, EC 1.8.1.4). Catalysed by dihydrolipoyl dehydrogenase: lpdB (CMN_01622).
- Propanoyl-CoA => (S)-Methylmalonyl-CoA. ATP + Propanoyl-CoA + HCO3- <=> ADP + Orthophosphate + (S)-Methylmalonyl-CoA (R01859, EC 6.4.1.3). Catalysed by acetyl-CoA/propionyl-CoA/long-chain acyl-CoA carboxylase, biotin carboxylase, biotin carboxyl carrier protein: accA (CMN_00954); propionyl-CoA/long-chain acyl-CoA carboxylase carboxyl transferase subunit: accD (CMN_00962).
- 3-Methyl-2-oxobutanoic acid + Thiamin diphosphate => 2-Methyl-1-hydroxypropyl-ThPP. 3-Methyl-2-oxobutanoic acid + Thiamin diphosphate <=> 2-Methyl-1-hydroxypropyl-ThPP + CO2 (R07599, EC 1.2.4.4). Catalysed by 2-oxoisovalerate dehydrogenase E1 component subunit alpha: CMN_02915; 2-oxoisovalerate dehydrogenase E1 component subunit beta: CMN_02914.
- 2-Methyl-1-hydroxypropyl-ThPP + Enzyme N6-(lipoyl)lysine <=> [Dihydrolipoyllysine-residue (2-methylpropanoyl)transferase] S-(2-methylpropanoyl)dihydrolipoyllysine + Thiamin diphosphate (R07600, EC 1.2.4.4). Catalysed by 2-oxoisovalerate dehydrogenase E1 component subunit alpha: CMN_02915; 2-oxoisovalerate dehydrogenase E1 component subunit beta: CMN_02914.
- (S)-3-Methyl-2-oxopentanoic acid + Thiamin diphosphate => 2-Methyl-1-hydroxybutyl-ThPP. (S)-3-Methyl-2-oxopentanoic acid + Thiamin diphosphate <=> 2-Methyl-1-hydroxybutyl-ThPP + CO2 (R07603, EC 1.2.4.4). Catalysed by 2-oxoisovalerate dehydrogenase E1 component subunit alpha: CMN_02915; 2-oxoisovalerate dehydrogenase E1 component subunit beta: CMN_02914.
- Enzyme N6-(lipoyl)lysine + 2-Methyl-1-hydroxybutyl-ThPP => [Dihydrolipoyllysine-residue (2-methylpropanoyl)transferase] S-(2-methylbutanoyl)dihydrolipoyllysine + Thiamin diphosphate. 2-Methyl-1-hydroxybutyl-ThPP + Enzyme N6-(lipoyl)lysine <=> [Dihydrolipoyllysine-residue (2-methylpropanoyl)transferase] S-(2-methylbutanoyl)dihydrolipoyllysine + Thiamin diphosphate (R07604, EC 1.2.4.4). Catalysed by 2-oxoisovalerate dehydrogenase E1 component subunit alpha: CMN_02915; 2-oxoisovalerate dehydrogenase E1 component subunit beta: CMN_02914.
- [Dihydrolipoyllysine-residue (2-methylpropanoyl)transferase] S-(2-methylbutanoyl)dihydrolipoyllysine => (S)-2-Methylbutanoyl-CoA + Enzyme N6-(dihydrolipoyl)lysine. (S)-2-Methylbutanoyl-CoA + Enzyme N6-(dihydrolipoyl)lysine <=> CoA + [Dihydrolipoyllysine-residue (2-methylpropanoyl)transferase] S-(2-methylbutanoyl)dihydrolipoyllysine (R03174, EC 2.3.1.168). Catalysed by 2-oxoisovalerate dehydrogenase E2 component (dihydrolipoyl transacylase): CMN_02913.
- 2-Methylacetoacetyl-CoA => Propanoyl-CoA + Acetyl-CoA. Propanoyl-CoA + Acetyl-CoA <=> CoA + 2-Methylacetoacetyl-CoA (R00927, EC 2.3.1.16). Catalysed by acetyl-CoA acyltransferase: fadA (CMN_01642).
- Acetyl-CoA <=> Acetoacetyl-CoA. 2 Acetyl-CoA <=> CoA + Acetoacetyl-CoA (R00238, EC 2.3.1.16). Catalysed by acetyl-CoA acyltransferase: fadA.
- [Dihydrolipoyllysine-residue (2-methylpropanoyl)transferase] S-(2-methylpropanoyl)dihydrolipoyllysine => 2-Methylpropanoyl-CoA + Enzyme N6-(dihydrolipoyl)lysine. 2-Methylpropanoyl-CoA + Enzyme N6-(dihydrolipoyl)lysine <=> CoA + [Dihydrolipoyllysine-residue (2-methylpropanoyl)transferase] S-(2-methylpropanoyl)dihydrolipoyllysine (R02662, EC 2.3.1.168). Catalysed by 2-oxoisovalerate dehydrogenase E2 component (dihydrolipoyl transacylase): CMN_02913.
- (S)-3-Hydroxyisobutyrate <=> (S)-Methylmalonate semialdehyde. (S)-3-Hydroxyisobutyrate + NAD+ <=> (S)-Methylmalonate semialdehyde + NADH + H+ (R05066, EC 1.1.1.31). Catalysed by 3-hydroxyisobutyrate dehydrogenase: CMN_00222, CMN_00436.
- (S)-Methylmalonate semialdehyde => Methylmalonate. (S)-Methylmalonate semialdehyde + NAD+ + H2O <=> Methylmalonate + NADH + H+ (R03869, EC 1.2.1.3). Catalysed by aldehyde dehydrogenase (NAD+): CMN_00223.
- L-Valine <=> 3-Methyl-2-oxobutanoic acid. L-Valine + 2-Oxoglutarate <=> 3-Methyl-2-oxobutanoic acid + L-Glutamate (R01214, EC 2.6.1.42). Catalysed by branched-chain amino acid aminotransferase: ilvE.
- 2-Methyl-3-oxopropanoate => Propanoyl-CoA. 2-Methyl-3-oxopropanoate + CoA + NAD+ <=> Propanoyl-CoA + CO2 + NADH + H+ (R00922, EC 1.2.1.27). Catalysed by malonate-semialdehyde dehydrogenase (acetylating) / methylmalonate-semialdehyde dehydrogenase: CMN_00731.
- L-Isoleucine <=> (S)-3-Methyl-2-oxopentanoic acid. L-Isoleucine + 2-Oxoglutarate <=> (S)-3-Methyl-2-oxopentanoic acid + L-Glutamate (R02199, EC 2.6.1.42). Catalysed by branched-chain amino acid aminotransferase: ilvE.
- L-3-Aminoisobutanoate <=> (S)-Methylmalonate semialdehyde. L-3-Aminoisobutanoate + 2-Oxoglutarate <=> (S)-Methylmalonate semialdehyde + L-Glutamate (R04188, EC 2.6.1.22). Catalysed by 4-aminobutyrate aminotransferase / (S)-3-amino-2-methylpropionate transaminase / 5-aminovalerate transaminase: gabT (CMN_02130).
